Pathway: Histidine metabolism - Nitrosopumilus cobalaminigenes
KEGG pathway ncl00340
Organism: Nitrosopumilus cobalaminigenes (Prokaryotes > Archaea > Nitrososphaerota > Nitrosopumilus)
The steps and any description are KEGG's general ones. This genome's genes are matched to them by orthology.
Class: Metabolism > Amino acid metabolism

Histidine biosynthesis, PRPP => histidine (module M00026, partly present):
1) 5-Phospho-alpha-D-ribose 1-diphosphate <=> 1-(5-Phospho-D-ribosyl)-ATP. 1-(5-Phospho-D-ribosyl)-ATP + Diphosphate <=> ATP + 5-Phospho-alpha-D-ribose 1-diphosphate (R01071, EC 2.4.2.17). Catalysed by ATP phosphoribosyltransferase: hisG (C5F47_08170).
2) 1-(5-Phospho-D-ribosyl)-ATP => Phosphoribosyl-AMP. Reaction R04035. No gene is listed for this step.
3) Phosphoribosyl-AMP => 5-(5-Phospho-D-ribosylaminoformimino)-1-(5-phosphoribosyl)-imidazole-4-carboxamide. Phosphoribosyl-AMP + H2O <=> 5-(5-Phospho-D-ribosylaminoformimino)-1-(5-phosphoribosyl)-imidazole-4-carboxamide (R04037, EC 3.5.4.19). Catalysed by phosphoribosyl-AMP cyclohydrolase: C5F47_08130.
4) 5-(5-Phospho-D-ribosylaminoformimino)-1-(5-phosphoribosyl)-imidazole-4-carboxamide <=> N-(5'-Phospho-D-1'-ribulosylformimino)-5-amino-1-(5''-phospho-D-ribosyl)-4-imidazolecarboxamide (R04640, EC 5.3.1.16). Catalysed by phosphoribosylformimino-5-aminoimidazole carboxamide ribotide isomerase: hisA (C5F47_08140).
5) N-(5'-Phospho-D-1'-ribulosylformimino)-5-amino-1-(5''-phospho-D-ribosyl)-4-imidazolecarboxamide => D-erythro-1-(Imidazol-4-yl)glycerol 3-phosphate. N-(5'-Phospho-D-1'-ribulosylformimino)-5-amino-1-(5''-phospho-D-ribosyl)-4-imidazolecarboxamide + L-Glutamine <=> D-erythro-1-(Imidazol-4-yl)glycerol 3-phosphate + 1-(5'-Phosphoribosyl)-5-amino-4-imidazolecarboxamide + L-Glutamate (R04558, EC 4.3.2.10). Catalysed by imidazole glycerol-phosphate synthase subunit HisF: C5F47_08135; imidazole glycerol-phosphate synthase subunit HisH: hisH (C5F47_08145).
6) D-erythro-1-(Imidazol-4-yl)glycerol 3-phosphate => 3-(Imidazol-4-yl)-2-oxopropyl phosphate. D-erythro-1-(Imidazol-4-yl)glycerol 3-phosphate <=> 3-(Imidazol-4-yl)-2-oxopropyl phosphate + H2O (R03457, EC 4.2.1.19). Catalysed by imidazoleglycerol-phosphate dehydratase: C5F47_08150.
7) 3-(Imidazol-4-yl)-2-oxopropyl phosphate <=> L-Histidinol phosphate. L-Histidinol phosphate + 2-Oxoglutarate <=> 3-(Imidazol-4-yl)-2-oxopropyl phosphate + L-Glutamate (R03243, EC 2.6.1.9). Catalysed by histidinol-phosphate aminotransferase: hisC (C5F47_08160).
8) L-Histidinol phosphate => L-Histidinol. Reaction R03013. No gene is listed for this step.
9) L-Histidinol => L-Histidinal. L-Histidinol + NAD+ <=> L-Histidinal + NADH + H+ (R03012, EC 1.1.1.23). Catalysed by histidinol dehydrogenase: hisD (C5F47_08165).
10) L-Histidinal => L-Histidine. L-Histidinal + H2O + NAD+ <=> L-Histidine + NADH + H+ (R01163, EC 1.1.1.23). Catalysed by histidinol dehydrogenase: hisD.

Further reactions:
* L-Histidine => Hercynine. L-Histidine + 3 S-Adenosyl-L-methionine + H+ <=> Hercynine + 3 S-Adenosyl-L-homocysteine (R01169, EC 2.1.1.44). Catalysed by L-histidine Nalpha-methyltransferase: egtD (C5F47_05795).
